beta-Alanine metabolism - Capsicum annuum (peppers)
KEGG pathway cann00410
Organism: Capsicum annuum (peppers) (Eukaryotes > Plants > Eudicots > Nightshade family)
Genes are placed on KEGG's reference pathway by orthology. The organism may not use every step.
Class: Metabolism > Metabolism of other amino acids

Pyrimidine degradation, uracil => beta-alanine, thymine => 3-aminoisobutanoate (module M00046, complete in this genome)
Step 1: Uracil <=> 5,6-Dihydrouracil. 5,6-Dihydrouracil + NADP+ <=> Uracil + NADPH + H+ (R00978, EC 1.3.1.2). Catalysed by dihydropyrimidine dehydrogenase (NADP+): 107862856.
Step 2: 5,6-Dihydrouracil <=> 3-Ureidopropionate. 5,6-Dihydrouracil + H2O <=> 3-Ureidopropionate (R02269, EC 3.5.2.2). Catalysed by dihydropyrimidinase: 107847669.
Step 3: 3-Ureidopropionate <=> beta-Alanine. 3-Ureidopropionate + H2O <=> beta-Alanine + CO2 + Ammonia (R00905, EC 3.5.1.6). Catalysed by beta-ureidopropionase: 107852152.
Step 4: New starting compound: Thymine => (R)-5,6-Dihydrothymine. (R)-5,6-Dihydrothymine + NADP+ <=> Thymine + NADPH + H+ (R01415, EC 1.3.1.2). Catalysed by dihydropyrimidine dehydrogenase (NADP+): 107862856.
Step 5: (R)-5,6-Dihydrothymine => (R)-3-Ureidoisobutyrate. (R)-5,6-Dihydrothymine + H2O <=> (R)-3-Ureidoisobutyrate (R03055, EC 3.5.2.2). Catalysed by dihydropyrimidinase: 107847669.
Step 6: (R)-3-Ureidoisobutyrate => (R)-3-Amino-2-methylpropanoate. (R)-3-Ureidoisobutyrate + H2O <=> (R)-3-Amino-2-methylpropanoate + CO2 + Ammonia (R04666, EC 3.5.1.6). Catalysed by beta-ureidopropionase: 107852152.

Malonate semialdehyde pathway, propanoyl-CoA => acetyl-CoA (module M00013, partly present)
Step 1: Propanoyl-CoA <=> Propenoyl-CoA. Propanoyl-CoA + Oxygen <=> Propenoyl-CoA + Hydrogen peroxide (R12356, EC 1.3.3.6). Catalysed by acyl-CoA oxidase: 107867684, 107850447, 107845290, 107843433, 107845997.
Step 2: Propenoyl-CoA <=> 3-Hydroxypropionyl-CoA. 3-Hydroxypropionyl-CoA <=> Propenoyl-CoA + H2O (R03045, EC 4.2.1.17). Catalysed by enoyl-CoA hydratase: 107879181.
Step 3: 3-Hydroxypropionyl-CoA <=> 3-Hydroxypropanoate. 3-Hydroxypropanoate + CoA <=> 3-Hydroxypropionyl-CoA + H2O (R03158, EC 3.1.2.4). Catalysed by 3-hydroxyisobutyryl-CoA hydrolase: 107870837, 107840341, 107840345, 107844019, 107844170, 107843407, 107842329, 107872345, 107844748, 107844784, 107878013.
Step 4: 3-Hydroxypropanoate <=> 3-Oxopropanoate. 3-Hydroxypropanoate + NAD+ <=> 3-Oxopropanoate + NADH + H+ (R01608, EC 1.1.1.59). Catalysed by 3-hydroxyisobutyrate/3-hydroxypropionate dehydrogenase: 107853316.
Step 5: 3-Oxopropanoate => Acetyl-CoA. 3-Oxopropanoate + CoA + NAD+ <=> Acetyl-CoA + CO2 + NADH + H+ (R00705, EC 1.2.1.18, 1.2.1.27). Catalysed by malonate-semialdehyde dehydrogenase (acetylating) / methylmalonate-semialdehyde dehydrogenase: 107840111. Alternatively: 3-Oxopropanoate + CoA + NADP+ <=> Acetyl-CoA + CO2 + NADPH + H+ (R00706, EC 1.2.1.18). Catalysed by malonate-semialdehyde dehydrogenase (acetylating) / methylmalonate-semialdehyde dehydrogenase: 107840111.

Further reactions
- beta-Alanine => Pantothenate. ATP + (R)-Pantoate + beta-Alanine <=> AMP + Diphosphate + Pantothenate (R02473, EC 6.3.2.1). Catalysed by pantoate--beta-alanine ligase: 107839649.
- L-Aspartate => beta-Alanine. L-Aspartate <=> beta-Alanine + CO2 (R00489, EC 4.1.1.15). Catalysed by glutamate decarboxylase: 107862809, 107838791, 107853724, 107850578.
- Malonyl-CoA => Acetyl-CoA. Malonyl-CoA <=> Acetyl-CoA + CO2 (R00233, EC 4.1.1.9). Catalysed by malonyl-CoA decarboxylase: 107857656.
- Spermine => Spermidine + 3-Aminopropanal. Spermine + Oxygen + H2O <=> Spermidine + 3-Aminopropanal + Hydrogen peroxide (R09076, EC 1.5.3.16, 1.5.3.17). Catalysed by spermine oxidase: 107870798, 107840963; polyamine oxidase: 107858653; polyamine oxidase: 107878076, 107841896, 107859655.
- 3-Aminopropanal => beta-Alanine. 3-Aminopropanal + NAD+ + H2O <=> beta-Alanine + NADH + H+ (R00904, EC 1.2.1.3). Catalysed by aldehyde dehydrogenase (NAD+): 107860628, 107862407, 107848079, 107859921, 107873002; aldehyde dehydrogenase family 7 member A1: 107861672.
- Spermidine => 1,3-Diaminopropane + 4-Aminobutyraldehyde. Spermidine + Oxygen + H2O <=> 1,3-Diaminopropane + 4-Aminobutyraldehyde + Hydrogen peroxide (R01914, EC 1.5.3.14). Catalysed by polyamine oxidase: 107858653.
- 4-Aminobutyraldehyde => 4-Aminobutanoate. 4-Aminobutyraldehyde + NAD+ + H2O <=> 4-Aminobutanoate + NADH + H+ (R02549, EC 1.2.1.3). Catalysed by aldehyde dehydrogenase (NAD+): 107860628, 107862407, 107848079, 107859921, 107873002; aldehyde dehydrogenase family 7 member A1: 107861672.
- 1,3-Diaminopropane => 3-Aminopropanal. 1,3-Diaminopropane + Oxygen + H2O <=> 3-Aminopropanal + Ammonia + Hydrogen peroxide (R03139, EC 1.4.3.21). Catalysed by primary-amine oxidase: 107866377, 107854966, 107865519, 107866475, 107875894, 107868486, 107847449.
- Spermidine => 3-Aminopropanal. Spermidine + Oxygen + H2O <=> Putrescine + 3-Aminopropanal + Hydrogen peroxide (R09077, EC 1.5.3.17). Catalysed by polyamine oxidase: 107878076, 107841896, 107859655.

Modules complete in this genome
- Pyrimidine degradation, uracil => beta-alanine, thymine => 3-aminoisobutanoate (M00046)
